AMP biosynthesis via de novo pathway in Natrinema pellirubrum DSM 15624

Class: Purine metabolism. Proteins placed by automatic annotation (unreviewed entries).

Sub-pathway: AMP from IMP
Step 1 of 2: adenylosuccinate synthase (EC 6.3.4.4). Genes: purA (C488_12853, L0JLY9)
  IMP + L-aspartate + GTP = N(6)-(1,2-dicarboxyethyl)-AMP + GDP + phosphate + 2 H(+) [RHEA:15753]
Step 2 of 2: adenylosuccinate lyase (EC 4.3.2.2). Genes: C488_10141 (L0JQV1)
  N(6)-(1,2-dicarboxyethyl)-AMP = fumarate + AMP [RHEA:16853]
  (2S)-2-[5-amino-1-(5-phospho-beta-D-ribosyl)imidazole-4-carboxamido]succinate = 5-amino-1-(5-phospho-beta-D-ribosyl)imidazole-4-carboxamide + fumarate [RHEA:23920]
